Organism: Roseitalea porphyridii. Proteins placed by automatic annotation (unreviewed entries).

Sub-pathway: CoA from (R)-pantothenate
Step 1 of 5: pantothenate kinase (EC 2.7.1.33). Genes: coaA (E0E05_00945, A0A4P6V4I5)
  (R)-pantothenate + ATP = (R)-4'-phosphopantothenate + ADP + H(+) [RHEA:16373]
Step 3 of 5: phosphopantothenoylcysteine decarboxylase (EC 4.1.1.36); phosphopantothenate--cysteine ligase (CTP) (EC 6.3.2.5). Genes: coaBC (E0E05_01625, A0A4P6UX67)
  N-[(R)-4-phosphopantothenoyl]-L-cysteine + H(+) = (R)-4'-phosphopantetheine + CO2 [RHEA:16793]
  (R)-4'-phosphopantothenate + L-cysteine + CTP = N-[(R)-4-phosphopantothenoyl]-L-cysteine + CMP + diphosphate + H(+) [RHEA:19397]
Step 4 of 5: pantetheine-phosphate adenylyltransferase (EC 2.7.7.3). Genes: coaD (E0E05_08800, A0A4P6V1E6)
  (R)-4'-phosphopantetheine + ATP + H(+) = 3'-dephospho-CoA + diphosphate [RHEA:19801]
Step 5 of 5: dephospho-CoA kinase (EC 2.7.1.24). Genes: coaE (E0E05_00850, A0A4P6UYI3)
  3'-dephospho-CoA + ATP = ADP + CoA + H(+) [RHEA:18245]

Pathway: coenzyme A biosynthesis (cofactor biosynthesis) in Roseitalea porphyridii.
